O-Antigen nucleotide sugar biosynthesis - Dactylosporangium roseum
KEGG pathway dros00541
Organism: Dactylosporangium roseum (Prokaryotes > Bacteria > Actinomycetota > Dactylosporangium)
Genes are placed on KEGG's reference pathway by orthology. The organism may not use every step.
Only part of this genome's gene assignments is listed here.
Class: Metabolism > Glycan biosynthesis and metabolism

## dTDP-L-Rha biosynthesis, Glc-1P => dTDP-L-Rha (module M00793, complete in this genome)
Step 1: D-Glucose 1-phosphate => dTDP-glucose. dTTP + D-Glucose 1-phosphate <=> Diphosphate + dTDP-glucose (R02328, EC 2.7.7.24). Catalysed by glucose-1-phosphate thymidylyltransferase: rfbA (Drose_17425).
Step 2: dTDP-glucose => dTDP-4-oxo-6-deoxy-D-glucose. dTDP-glucose <=> dTDP-4-oxo-6-deoxy-D-glucose + H2O (R06513, EC 4.2.1.46). Catalysed by dTDP-glucose 4,6-dehydratase: rfbB (Drose_17420), rfbB (Drose_26035), Drose_37755.
Step 3: dTDP-4-oxo-6-deoxy-D-glucose <=> dTDP-4-dehydro-beta-L-rhamnose (R06514, EC 5.1.3.13). Catalysed by dTDP-4-dehydrorhamnose 3,5-epimerase: Drose_17435.
Step 4: dTDP-4-dehydro-beta-L-rhamnose => dTDP-L-rhamnose. dTDP-L-rhamnose + NADP+ <=> dTDP-4-dehydro-beta-L-rhamnose + NADPH + H+ (R02777, EC 1.1.1.133). Catalysed by dTDP-4-dehydrorhamnose reductase: rfbD (Drose_17415), Drose_20075.

## Further reactions
  Sedoheptulose 7-phosphate <=> D-glycero-beta-D-manno-Heptose 7-phosphate (R05645, EC 5.3.1.28). Catalysed by D-sedoheptulose 7-phosphate isomerase: Drose_17360.
  D-Glucose 1-phosphate <=> CDP-glucose. CTP + D-Glucose 1-phosphate <=> Diphosphate + CDP-glucose (R00956, EC 2.7.7.33). Catalysed by glucose-1-phosphate cytidylyltransferase: Drose_07360.
  Sedoheptulose 7-phosphate <=> D-glycero-alpha-D-manno-Heptose 7-phosphate (R09769, EC 5.3.1.28). Catalysed by D-sedoheptulose 7-phosphate isomerase: Drose_17360.
  dTDP-4-oxo-6-deoxy-D-glucose => dTDP-4-amino-4,6-dideoxy-D-galactose. dTDP-4-amino-4,6-dideoxy-D-galactose + 2-Oxoglutarate <=> dTDP-4-oxo-6-deoxy-D-glucose + L-Glutamate (R04438, EC 2.6.1.59). Catalysed by dTDP-4-amino-4,6-dideoxygalactose transaminase: rffA (Drose_36865).
  GDP-mannose => GDP-4-dehydro-6-deoxy-D-mannose. GDP-mannose <=> GDP-4-dehydro-6-deoxy-D-mannose + H2O (R00888, EC 4.2.1.47). Catalysed by GDPmannose 4,6-dehydratase: Drose_26855.
  UDP-N-acetyl-alpha-D-glucosamine <=> UDP-N-acetyl-D-mannosamine (R00420, EC 5.1.3.14). Catalysed by UDP-N-acetylglucosamine 2-epimerase (non-hydrolysing): wecB (Drose_10535).
  D-Mannose 1-phosphate <=> GDP-mannose. GTP + D-Mannose 1-phosphate <=> Diphosphate + GDP-mannose (R00885, EC 2.7.7.13). Catalysed by mannose-1-phosphate guanylyltransferase: Drose_33175.
  D-Glucose 1-phosphate <=> UDP-glucose. UTP + D-Glucose 1-phosphate <=> Diphosphate + UDP-glucose (R00289, EC 2.7.7.9). Catalysed by UTP--glucose-1-phosphate uridylyltransferase: Drose_03630.
  N-Acetyl-alpha-D-glucosamine 1-phosphate => UDP-N-acetyl-alpha-D-glucosamine. UTP + N-Acetyl-alpha-D-glucosamine 1-phosphate <=> Diphosphate + UDP-N-acetyl-alpha-D-glucosamine (R00416, EC 2.7.7.23). Catalysed by bifunctional UDP-N-acetylglucosamine pyrophosphorylase / glucosamine-1-phosphate N-acetyltransferase: glmU (Drose_03820).

## Modules complete in this genome
  dTDP-L-Rha biosynthesis, Glc-1P => dTDP-L-Rha (M00793)
